A KEGG organism pathway
Organism: Rhodoferax aquaticus (Prokaryotes > Bacteria > Betaproteobacteria > Rhodoferax)
Genes are placed on KEGG's reference pathway by orthology. The organism may not use every step.

## Reaction sequence 1
(1) 3-Phospho-D-glycerate => 3-Phosphonooxypyruvate. 3-Phospho-D-glycerate + NAD+ <=> 3-Phosphonooxypyruvate + NADH + H+ (R01513, EC 1.1.1.95). Catalysed by D-3-phosphoglycerate dehydrogenase / 2-oxoglutarate reductase: EXZ61_07595.
(2) 3-Phosphonooxypyruvate => O-Phospho-L-serine. O-Phospho-L-serine + 2-Oxoglutarate <=> 3-Phosphonooxypyruvate + L-Glutamate (R04173, EC 2.6.1.52). Catalysed by phosphoserine aminotransferase: serC (EXZ61_14325).
(3) O-Phospho-L-serine => L-Serine. O-Phospho-L-serine + H2O <=> L-Serine + Orthophosphate (R00582, EC 3.1.3.3). Catalysed by phosphoserine phosphatase: serB (EXZ61_08800).

## Reaction sequence 2 (genes listed for only part of it)
(1) Glycine => L-Serine. 5,10-Methylenetetrahydrofolate + Glycine + H2O <=> Tetrahydrofolate + L-Serine (R00945, EC 2.1.2.1). Catalysed by glycine hydroxymethyltransferase: EXZ61_08720, EXZ61_17735.
(2) L-Serine => Hydroxypyruvate. Reaction R00588. No gene is listed for this step.
(3) Hydroxypyruvate => D-Glycerate. Reaction R01388. No gene is listed for this step.
(4) D-Glycerate => 2-Phospho-D-glycerate. D-Glycerate + ATP <=> 2-Phospho-D-glycerate + ADP (R08572, EC 2.7.1.165). Catalysed by glycerate 2-kinase: EXZ61_06375.
(5) 2-Phospho-D-glycerate <=> Phosphoenolpyruvate. 2-Phospho-D-glycerate <=> Phosphoenolpyruvate + H2O (R00658, EC 4.2.1.11). Catalysed by enolase 1/2/3: EXZ61_06840.
(6) Phosphoenolpyruvate => Oxaloacetate. Orthophosphate + Oxaloacetate <=> H2O + Phosphoenolpyruvate + CO2 (R00345, EC 4.1.1.31). Catalysed by phosphoenolpyruvate carboxylase: EXZ61_15395.
(7) Oxaloacetate => (S)-Malate. (S)-Malate + NAD+ <=> Oxaloacetate + NADH + H+ (R00342, EC 1.1.1.37). Catalysed by malate dehydrogenase: EXZ61_15080.
(8) (S)-Malate => L-Malyl-CoA. Reaction R01256. No gene is listed for this step.
(9) L-Malyl-CoA => Glyoxylate. Reaction R00473. No gene is listed for this step.
(10) Glyoxylate => Glycine. Reaction R00588. No gene is listed for this step.

## Reaction sequence 3 (genes listed for only part of it)
(1) Formaldehyde => Glycerone. Reaction R01440. No gene is listed for this step.
(2) Glycerone => Glycerone phosphate. Reaction R01011. No gene is listed for this step.
(3) Glycerone phosphate <=> D-Fructose 1,6-bisphosphate. D-Fructose 1,6-bisphosphate <=> Glycerone phosphate + D-Glyceraldehyde 3-phosphate (R01068, EC 4.1.2.13). Catalysed by fructose-bisphosphate aldolase, class II: EXZ61_02025.
(4) D-Fructose 1,6-bisphosphate => D-Fructose 6-phosphate. D-Fructose 1,6-bisphosphate + H2O <=> D-Fructose 6-phosphate + Orthophosphate (R00762, EC 3.1.3.11). Catalysed by fructose-1,6-bisphosphatase I: EXZ61_06515.

## Further reactions
Acetate <=> Acetyl phosphate. ATP + Acetate <=> ADP + Acetyl phosphate (R00315, EC 2.7.2.1). Catalysed by acetate kinase: EXZ61_02800.
Acetyl phosphate <=> Acetyl-CoA. Acetyl-CoA + Orthophosphate <=> CoA + Acetyl phosphate (R00230, EC 2.3.1.8). Catalysed by phosphate acetyltransferase: EXZ61_02805.
Acetate <=> Acetyl-CoA. ATP + Acetate + CoA <=> AMP + Diphosphate + Acetyl-CoA (R00235, EC 6.2.1.1). Catalysed by acetyl-CoA synthetase: EXZ61_06560, acs (EXZ61_12020).
(2R)-3-Sulfolactate => 3-Sulfopyruvate. (2R)-3-Sulfolactate + NAD+ <=> 3-Sulfopyruvate + NADH + H+ (R07136, EC 1.1.1.37). Catalysed by malate dehydrogenase: EXZ61_15080.
D-Fructose 6-phosphate => D-Fructose 1,6-bisphosphate. ATP + D-Fructose 6-phosphate <=> ADP + D-Fructose 1,6-bisphosphate (R00756, EC 2.7.1.11). Catalysed by 6-phosphofructokinase 2: EXZ61_07890.
L-Serine => 5,10-Methylenetetrahydromethanopterin. L-Serine + 5,6,7,8-Tetrahydromethanopterin <=> 5,10-Methylenetetrahydromethanopterin + Glycine + H2O (R09099, EC 2.1.2.1). Catalysed by glycine hydroxymethyltransferase: EXZ61_08720, EXZ61_17735.
2-Phospho-D-glycerate <=> 3-Phospho-D-glycerate (R01518, EC 5.4.2.11). Catalysed by 2,3-bisphosphoglycerate-dependent phosphoglycerate mutase: EXZ61_05960; 2,3-bisphosphoglycerate-dependent phosphoglycerate mutase: EXZ61_18240.
Pyruvate => Phosphoenolpyruvate. ATP + Pyruvate + H2O <=> AMP + Phosphoenolpyruvate + Orthophosphate (R00199, EC 2.7.9.2). Catalysed by pyruvate, water dikinase: EXZ61_08520.
S-(Hydroxymethyl)glutathione => S-Formylglutathione. S-(Hydroxymethyl)glutathione + NAD+ <=> S-Formylglutathione + NADH + H+ (R06983, EC 1.1.1.284). Catalysed by S-(hydroxymethyl)glutathione dehydrogenase / alcohol dehydrogenase: EXZ61_03610.
S-Formylglutathione => Formate. S-Formylglutathione + H2O <=> Formate + Glutathione (R00527, EC 3.1.2.12). Catalysed by S-formylglutathione hydrolase: fghA (EXZ61_03615).
5,6,7,8-Tetrahydromethanopterin + Formaldehyde => 5,10-Methylenetetrahydromethanopterin. 5,6,7,8-Tetrahydromethanopterin + Formaldehyde <=> 5,10-Methylenetetrahydromethanopterin + H2O (R08058, EC 4.2.1.147). Catalysed by 5,6,7,8-tetrahydromethanopterin hydro-lyase: fae (EXZ61_07325).

Name of this pathway: Methane metabolism - Rhodoferax aquaticus
KEGG pathway rhg00680
Class: Metabolism > Energy metabolism

## Modules complete in this genome
Serine biosynthesis, glycerate-3P => serine (M00020)
